Organism: Arachis ipaensis
Source: PlantRegMap
Method: promoter scan with the factor's binding motif, no further support

Genes with the motif in their promoter (212):
Araip.BPS80, Araip.4J512, Araip.5576I, Araip.63TEF, Araip.PBF7Z, Araip.TGX2Y, Araip.P8M4I, Araip.FU6CB, Araip.RM2YY, Araip.HK145, Araip.P43PI, Araip.HSM17, Araip.JAJ4W, Araip.K19Y9, Araip.MM2LY, Araip.1QE3Q, Araip.10V11, Araip.PZB7W, Araip.RTN15, Araip.MC1F8, Araip.TTD03, Araip.PF94C, Araip.B8P2B, Araip.Q2JPR, Araip.F3NWG,
Araip.ZTR01, Araip.IM0DR, Araip.E6S87, Araip.IK9K9, Araip.9K0V2, Araip.RIZ14, Araip.C1JE2, Araip.2H0GI, Araip.892XR, Araip.E82PA, Araip.PCR0L, Araip.BLZ9D, Araip.6L6XK, Araip.R3PTQ, Araip.IE74N, Araip.N4DKX, Araip.ED0ID, Araip.33M55, Araip.X7R9Y, Araip.8C3IU, Araip.QGV2W, Araip.NN0SP, Araip.U7532, Araip.KD3KX, Araip.DAZ2J,
Araip.PL2B7, Araip.P6R9J, Araip.C9NM5, Araip.WT480, Araip.Y894W, Araip.05AF0, Araip.H0FRD, Araip.5U51T, Araip.5G0GK, Araip.43EAX, Araip.ZV274, Araip.I8K12, Araip.0Z82K, Araip.A1SNB, Araip.AN70B, Araip.Z2L0A, Araip.ZDT3L, Araip.DF82N, Araip.139GK, Araip.IB3RC, Araip.ALQ7T, Araip.7AH8J, Araip.19ZK8, Araip.56CQK, Araip.SMK49,
Araip.VZ71W, Araip.UD3GJ, Araip.6Q39T, Araip.ARE8G, Araip.4L63G, Araip.5C457, Araip.5Q53J, Araip.G4TXZ, Araip.H3LYB, Araip.94TJZ, Araip.R0ULR, Araip.L6VN3, Araip.V5XRP, Araip.Z799T, Araip.26ZIU, Araip.PBY0V, Araip.KE8TM, Araip.HK73P, Araip.F7LZQ, Araip.12PK8, Araip.P35BF, Araip.6PI0D, Araip.AG87Q, Araip.69LE8, Araip.6Q4TC,
Araip.S3L8D, Araip.4HZ0M, Araip.BV4C5, Araip.IF9S9, Araip.3UW0X, Araip.37423, Araip.G2JFR, Araip.TJT8F, Araip.JI02B, Araip.J6AX1, Araip.SP2SD, Araip.2HU43, Araip.3M3I5, Araip.X6U9W, Araip.HSY6Q, Araip.6ZN4Z, Araip.T8Q01, Araip.H0YU0, Araip.U8DBU, Araip.QYT62, Araip.ST7YC, Araip.Y9M3Z, Araip.VF11V, Araip.KIA1S, Araip.MRI7E,
Araip.0SA1A, Araip.P0Q1G, Araip.NBE95, Araip.T06PW, Araip.3D37W, Araip.US2FW, Araip.HF9E2, Araip.K622H, Araip.9MS4W, Araip.97X20, Araip.A192R, Araip.XL42X, Araip.DCQ3V, Araip.S770A, Araip.GFI5C, Araip.KVR5X, Araip.82WCU, Araip.94FRW, Araip.B9SSB, Araip.N64B6, Araip.G6PTC, Araip.T9MCS, Araip.B2RDC, Araip.JI1PQ, Araip.BYZ3J,
Araip.38IS1, Araip.465HX, Araip.QQ26N, Araip.2J9XS, Araip.SFN9S, Araip.Y9Y5W, Araip.YSW2E, Araip.58VBP, Araip.AB7NX, Araip.93XSY, Araip.FXS1L, Araip.RRG7F, Araip.5F0K1, Araip.SX62H, Araip.8K50I, Araip.LR8SY, Araip.37594, Araip.D1WAK, Araip.KBI5D, Araip.FA466, Araip.5PW4N, Araip.M878W, Araip.J87TP, Araip.NU3SS, Araip.SCI41,
Araip.6723L, Araip.930EK, Araip.C4G6A, Araip.W3RGE, Araip.0Z7W7, Araip.0215K, Araip.JD8B4, Araip.G1GMX, Araip.AG2FT, Araip.VP89G, Araip.KZ3GG, Araip.WXT88, Araip.2C1B8, Araip.H0SUN, Araip.J3LMW, Araip.RN6JS, Araip.Q7C7T, Araip.N06CN, Araip.H1Y7E, Araip.HKM3Y, Araip.UQJ35, Araip.D37IR, Araip.S1VT2, Araip.40KRS, Araip.E9QCK,
Araip.GF9C6, Araip.3GT2G, Araip.YC0K3, Araip.847WN, Araip.2K51C, Araip.6E0ID, Araip.WEA5L, Araip.FW7GM, Araip.493E4, Araip.5XX3F, Araip.EQK69, Araip.5H547

Regulon: Araip.8YC75 targets
